Organism: Dufourea novaeangliae. Proteins placed by automatic annotation (unreviewed entries).

Sub-pathway: L-glutamate from 2-oxoglutarate and L-glutamine (NAD(+) route)
Step 1 of 1: glutamate synthase (NADH) (EC 1.4.1.14). Genes: WN55_09899 (A0A154P9B4)
  2 L-glutamate + NAD(+) = L-glutamine + 2-oxoglutarate + NADH + H(+) [RHEA:13753]

Pathway: L-glutamate biosynthesis via GLT pathway (amino-acid biosynthesis) in Dufourea novaeangliae.
